A KEGG organism pathway
Organism: Sinirhodobacter sp. HNIBRBA609 (Prokaryotes > Bacteria > Alphaproteobacteria > Paenirhodobacter)
Projected from a reference pathway through KEGG orthologs, so not all of it need apply to this organism.

## Genes
mfd (O5O51_07515): transcription-repair coupling factor [K03723; EC 5.6.2.4]
uvrA (O5O51_08955): excinuclease ABC subunit UvrA [K03701]
uvrB (O5O51_05355): excinuclease ABC subunit UvrB [K03702]
uvrC (O5O51_01480): excinuclease ABC subunit UvrC [K03703]
O5O51_04425: UvrD-helicase domain-containing protein [K03657; EC 5.6.2.4]
polA (O5O51_02135): DNA polymerase I [K02335; EC 2.7.7.7]
ligA (O5O51_07240): NAD-dependent DNA ligase LigA [K01972; EC 6.5.1.2]

This pathway is Nucleotide excision repair - Sinirhodobacter sp. HNIBRBA609.
KEGG pathway sinr03420
Class: Genetic Information Processing > Replication and repair

Nucleotide excision repair (NER) is a mechanism to recognize and repair bulky DNA damage caused by compounds, environmental carcinogens, and exposure to UV-light. In humans hereditary defects in the NER pathway are linked to at least three diseases: xeroderma pigmentosum (XP), Cockayne syndrome (CS), and trichothiodystrophy (TTD). The repair of damaged DNA involves at least 30 polypeptides within two different sub-pathways of NER known as transcription-coupled repair (TCR-NER) and global genome repair (GGR-NER). TCR refers to the expedited repair of lesions located in the actively transcribed strand of genes by RNA polymerase II (RNAP II). In GGR-NER the first step of damage recognition involves XPC-hHR23B complex together with XPE complex (in prokaryotes, uvrAB complex). The following steps of GGR-NER and TCR-NER are similar.
